Protein translocation > chloroplast > inner envelope TIC translocation system > redox regulon complex > component Tic62
Hordeum vulgare, MapMan bin assignment (PLAZA 5.0)

Identifier: 23.1.3.5.3
Parent bin: Protein translocation > chloroplast > inner envelope TIC translocation system > redox regulon complex

Genes assigned to this bin (1):
- Horvu_MOREX_5H01G430600
